Enzyme: A6JJS2
Organism: Rattus norvegicus (translated from human by orthology)
Modification: phosphorylation

Substrates and sites (the sources may list a subunit or partner of the modifying enzyme):
Dlg1: Ser122 [PhosphoSite]; Ser158 [PhosphoSite]; Thr209 [PhosphoSite]
Eef2k: Ser358 [HPRD, KEA, NCI-PID, PhosphoSite, REACH, SIGNOR, dbPTM, phosphoELM; PMID 11500363, 12171600, 14709557, 18337751]; Ser395 [HPRD, KEA, PhosphoNetworks, PhosphoSite, SIGNOR, phosphoELM; PMID 12171600, 14709557, 11500363]
Hsf1: Ser303 [PhosphoSite]; Ser307 [PhosphoSite]; Ser326 [PhosphoSite]
Isl1: Ser269 [PhosphoSite]
Mapt: Thr523 [PhosphoSite]; Thr528 [PhosphoSite]; Ser707 [NCI-PID, PhosphoSite; PMID 9199504, 9202310]; Ser715 [PhosphoSite]
Prkd1: Ser203 [PhosphoSite]; Ser206 [PhosphoSite]; Ser255 [PhosphoSite]; Ser403 [PhosphoSite, dbPTM; PMID 19135240, 19369195, 19413330]; Ser407 [PhosphoSite]; Ser748 [PhosphoSite]
Rcsd1: Ser78 [SIGNOR, dbPTM; PMID 15850461, 19690332]
Sqstm1: Thr266 [PhosphoSite, Sparser; PMID 27404485, 27768885, 34930105]; Ser269 [PhosphoSite, Sparser; PMID 27404485, 27768885, 32799865, 34930105]
Stmn1: Ser25 [HPRD, KEA, NCI-PID, PhosphoNetworks, PhosphoSite, SIGNOR, phosphoELM; PMID 11135364, 16083285, 16094384, 16964243, 17081983, 8125092, 8245003, 8325880, 8376365, 94064639, 9731215]; Ser38 [HPRD, KEA, NCI-PID, PhosphoNetworks, PhosphoSite, SIGNOR, phosphoELM; PMID 16427064, 16964243, 17081983, 8125092, 8245003, 8325880, 8325881, 8376365, 93315482, 9731215]